One subsystem of 9749 (GEMsforTrophicLevels), a genome-scale metabolic model of Delphinapterus leucas: 45 reactions and 40 genes.

1. HMR_7200, EC 2.4.2.26
   [protein]-L-serine + UDP-xylose → H+ + UDP + Xyl-L-Ser-[protein]  (endoplasmic reticulum)
   Genes: XYLT2 or XYLT1

2. HMR_7202, EC 2.4.1.133
   UDP-galactose + Xyl-L-Ser-[protein] → Gal-Xyl-L-Ser-[protein] + H+ + UDP  (Golgi apparatus)
   Genes: LOC111169845

3. HMR_7203, EC 2.4.1.134
   Gal-Xyl-L-Ser-[protein] + UDP-galactose → Gal2-Xyl-L-Ser-[protein] + H+ + UDP  (Golgi apparatus)
   Genes: B3GALT6

4. HMR_7205, EC 2.4.1.135
   Gal2-Xyl-L-Ser-[protein] + UDP-glucuronate → 3-beta-D-glucuronosyl-3-beta-D-galactosyl-4-beta-D-galactosyl-O-beta-D-xylosylprotein + H+ + UDP  (Golgi apparatus)
   Genes: B3GAT2 or B3GAT1 or B3GAT3

5. HMR_7206, EC 2.4.1.174
   3-beta-D-glucuronosyl-3-beta-D-galactosyl-4-beta-D-galactosyl-O-beta-D-xylosylprotein + UDP-N-acetyl-D-galactosamine → chondroitin sulfate precursor (GalNAc-GlcA-(Gal)2-Xyl-L-Ser (protein)) + H+ + UDP  (Golgi apparatus)
   Genes: CSGALNACT2 or CSGALNACT1

6. HMR_7491, EC 2.8.2.5, 2.8.2.35
   chondroitin sulfate precursor (GalNAc-GlcA-(Gal)2-Xyl-L-Ser (protein)) + 2 PAPS → chondroitin sulfate A (GalNAc4S-GlcA), B (IdoA2S-GalNAc4S), and E (GalNAc4,6diS-GlcA), precursor 1 + 2 H+ + 2 PAP  (Golgi apparatus)
   Genes: CHST11 or CHST12 or CHST13

7. HMR_7492, EC 2.8.2.17
   chondroitin sulfate A (GalNAc4S-GlcA), B (IdoA2S-GalNAc4S), and E (GalNAc4,6diS-GlcA), precursor 1 + 2 PAPS → chondroitin sulfate E (GalNAc4,6diS-GlcA), precursor 2 + 2 H+ + 2 PAP  (Golgi apparatus)
   Genes: CHST7

8. HMR_7493, EC 2.4.1.175, 2.4.1.226
   chondroitin sulfate E (GalNAc4,6diS-GlcA), precursor 2 + UDP-glucuronate → chondroitin sulfate E (GalNAc4,6diS-GlcA), precursor 3 + H+ + UDP  (Golgi apparatus)
   Genes: CHSY1 or CHPF2 or CHPF

9. HMR_7494, EC 2.4.1.226
   chondroitin sulfate E (GalNAc4,6diS-GlcA), precursor 3 + UDP-N-acetylglucosamine → chondroitin sulfate E (GalNAc4,6diS-GlcA), precursor 4 + H+ + UDP  (Golgi apparatus)
   Genes: CSGALNACT2 or CHSY1 or CHPF or CSGALNACT1

10. HMR_7551
   chondroitin sulfate E (GalNAc4,6diS-GlcA), precursor 4 + PAPS → chondroitin sulfate E (GalNAc4,6diS-GlcA), precursor 5a + H+ + PAP  (Golgi apparatus)
   Genes: CHST11 or CHST12 or CHST13

11. HMR_7553, EC 2.8.2.17
   chondroitin sulfate E (GalNAc4,6diS-GlcA), precursor 5a + PAPS → chondroitin sulfate E (GalNAc4,6diS-GlcA) proteoglycan + H+ + PAP  (Golgi apparatus)
   Genes: CHST7

12. HMR_7552, EC 2.8.2.17, 2.8.2.33
   chondroitin sulfate E (GalNAc4,6diS-GlcA), precursor 4 + PAPS → chondroitin sulfate E (GalNAc4,6diS-GlcA), precursor 5b + H+ + PAP  (Golgi apparatus)
   Genes: CHST15 or CHST7

13. HMR_7554
   chondroitin sulfate E (GalNAc4,6diS-GlcA), precursor 5b + PAPS → chondroitin sulfate E (GalNAc4,6diS-GlcA) proteoglycan + H+ + PAP  (Golgi apparatus)
   Evidence: PMID 10956661

14. HMR_7495, EC 2.4.1.175, 2.4.1.226
   chondroitin sulfate A (GalNAc4S-GlcA), B (IdoA2S-GalNAc4S), and E (GalNAc4,6diS-GlcA), precursor 1 + UDP-glucuronate → chondroitin sulfate A (GalNAc4S-GlcA) and B (IdoA2S-GalNAc4S), precursor 2 + H+ + UDP  (Golgi apparatus)
   Genes: CHSY1 or CHPF2 or CHPF

15. HMR_7496, EC 2.4.1.226
   chondroitin sulfate A (GalNAc4S-GlcA) and B (IdoA2S-GalNAc4S), precursor 2 + UDP-N-acetylglucosamine → chondroitin sulfate A (GalNAc4S-GlcA) and B (IdoA2S-GalNAc4S), precursor 3 + H+ + UDP  (Golgi apparatus)
   Genes: CSGALNACT2 or CHSY1 or CHPF or CSGALNACT1

16. HMR_7497
   chondroitin sulfate A (GalNAc4S-GlcA) and B (IdoA2S-GalNAc4S), precursor 3 → chondroitin sulfate B (IdoA2S-GalNAc4S), precursor 4  (Golgi apparatus)

17. HMR_7509, EC 2.8.2.5, 2.8.2.35
   chondroitin sulfate B (IdoA2S-GalNAc4S), precursor 4 + PAPS → chondroitin sulfate B (IdoA2S-GalNAc4s), precursor 5 + H+ + PAP  (Golgi apparatus)
   Genes: CHST11 or CHST12 or CHST13

18. HMR_7510, EC 5.1.3.19, 2.8.2.-
   chondroitin sulfate B (IdoA2S-GalNAc4s), precursor 5 + PAPS → chondroitin sulfate B - dermatan sulfate (IdoA2S-GalNAc4S) proteoglycan + H+ + PAP  (Golgi apparatus)
   Genes: UST or DSE

19. HMR_7498
   chondroitin sulfate A (GalNAc4S-GlcA) and B (IdoA2S-GalNAc4S), precursor 3 + PAPS → chondroitin sulfate A (GalNAc4S-GlcA) proteoglycan + H+ + PAP  (Golgi apparatus)
   Genes: CHST11 or CHST12 or CHST13

20. HMR_7519, EC 2.8.2.17, 2.8.2.33
   chondroitin sulfate precursor (GalNAc-GlcA-(Gal)2-Xyl-L-Ser (protein)) + 2 PAPS → chondroitin sulfate C (GalNAc6S-GlcA) and D (GlcNAc6S-GlcA2S), precursor 1 + 2 H+ + 2 PAP  (Golgi apparatus)
   Genes: CHST15 or CHST7

21. HMR_7490
   chondroitin sulfate C (GalNAc6S-GlcA) and D (GlcNAc6S-GlcA2S), precursor 1 + 2 PAPS → chondroitin sulfate E (GalNAc4,6diS-GlcA), precursor 2 + 2 H+ + 2 PAP  (Golgi apparatus)

22. HMR_7520, EC 2.4.1.175, 2.4.1.226
   chondroitin sulfate C (GalNAc6S-GlcA) and D (GlcNAc6S-GlcA2S), precursor 1 + UDP-glucuronate → chondroitin sulfate C (GalNAc6S-GlcA), precursor 2 + H+ + UDP  (Golgi apparatus)
   Genes: CHSY1 or CHPF2 or CHPF

23. HMR_7521, EC 2.4.1.226
   chondroitin sulfate C (GalNAc6S-GlcA), precursor 2 + UDP-N-acetylglucosamine → chondroitin sulfate C (GalNAc6S-GlcA), precursor 3 + H+ + UDP  (Golgi apparatus)
   Genes: CSGALNACT2 or CHSY1 or CHPF or CSGALNACT1

24. HMR_7522, EC 2.8.2.17, 2.8.2.33
   chondroitin sulfate C (GalNAc6S-GlcA), precursor 3 + PAPS → chondroitin sulfate C (GalNAc6S-GlcA) proteoglycan + H+ + PAP  (Golgi apparatus)
   Genes: CHST15 or CHST7

25. HMR_7534, EC 2.8.2.-
   chondroitin sulfate C (GalNAc6S-GlcA) and D (GlcNAc6S-GlcA2S), precursor 1 + PAPS → chondroitin sulfate D (GlcNAc6S-GlcA2S) precursor 2 + H+ + PAP  (Golgi apparatus)
   Genes: UST

26. HMR_7535, EC 2.4.1.175, 2.4.1.226
   chondroitin sulfate D (GlcNAc6S-GlcA2S) precursor 2 + UDP-glucuronate → chondroitin sulfate D (GlcNAc6S-GlcA2S), precursor 3 + H+ + UDP  (Golgi apparatus)
   Genes: CHSY1 or CHPF2 or CHPF

27. HMR_7536, EC 2.4.1.226
   chondroitin sulfate D (GlcNAc6S-GlcA2S), precursor 3 + UDP-N-acetylglucosamine → chondroitin sulfate D (GlcNAc6S-GlcA2S), precursor 4 + H+ + UDP  (Golgi apparatus)
   Genes: CSGALNACT2 or CHSY1 or CHPF or CSGALNACT1

28. HMR_7537, EC 2.8.2.17, 2.8.2.33
   chondroitin sulfate D (GlcNAc6S-GlcA2S), precursor 4 + PAPS → chondroitin sulfate D (GlcNAc6S-GlcA2S), precursor 5 + H+ + PAP  (Golgi apparatus)
   Genes: CHST15 or CHST7

29. HMR_7538, EC 2.8.2.-
   chondroitin sulfate D (GlcNAc6S-GlcA2S), precursor 5 + PAPS → chondroitin sulfate D (GlcNAc6S-GlcA2S) proteoglycan + H+ + PAP  (Golgi apparatus)
   Genes: UST

30. HMR_7207, EC 2.4.1.223
   3-beta-D-glucuronosyl-3-beta-D-galactosyl-4-beta-D-galactosyl-O-beta-D-xylosylprotein + UDP-N-acetylglucosamine → H+ + heparan sulfate, precursor 1 + UDP  (Golgi apparatus)
   Genes: EXTL3 or EXTL2

31. HMR_7208, EC 2.4.1.224, 2.4.1.225
   heparan sulfate, precursor 1 + UDP-glucuronate → H+ + heparan sulfate, precursor 2 + UDP  (Golgi apparatus)
   Genes: EXT1 and EXT2

32. HMR_7209, EC 2.4.1.223, 2.4.1.224, 2.4.1.225
   heparan sulfate, precursor 2 + UDP-N-acetylglucosamine → H+ + heparan sulfate, precursor 3 + UDP  (Golgi apparatus)
   Genes: (EXT1 and EXT2) or EXTL3 or EXTL1

33. HMR_7210, EC 2.4.1.224, 2.4.1.225
   heparan sulfate, precursor 3 + UDP-glucuronate → H+ + heparan sulfate, precursor 4 + UDP  (Golgi apparatus)
   Genes: EXT1 and EXT2

34. HMR_7211, EC 2.4.1.223, 2.4.1.224, 2.4.1.225
   heparan sulfate, precursor 4 + UDP-N-acetylglucosamine → H+ + heparan sulfate, precursor 5 + UDP  (Golgi apparatus)
   Genes: (EXT1 and EXT2) or EXTL3 or EXTL1

35. HMR_7212, EC 2.4.1.224, 2.4.1.225
   heparan sulfate, precursor 5 + UDP-glucuronate → H+ + heparan sulfate, precursor 6 + UDP  (Golgi apparatus)
   Genes: EXT1 and EXT2

36. HMR_7213, EC 2.4.1.223, 2.4.1.224, 2.4.1.225
   heparan sulfate, precursor 6 + UDP-N-acetylglucosamine → H+ + heparan sulfate, precursor 7 + UDP  (Golgi apparatus)
   Genes: (EXT1 and EXT2) or EXTL3 or EXTL1

37. HMR_7214, EC 2.4.1.224, 2.4.1.225
   heparan sulfate, precursor 7 + UDP-glucuronate → H+ + heparan sulfate, precursor 8 + UDP  (Golgi apparatus)
   Genes: EXT1 and EXT2

38. HMR_7215, EC 2.4.1.223, 2.4.1.224, 2.4.1.225
   heparan sulfate, precursor 8 + UDP-N-acetylglucosamine → H+ + heparan sulfate, precursor 9 + UDP  (Golgi apparatus)
   Genes: (EXT1 and EXT2) or EXTL3 or EXTL1

39. HMR_7216, EC 2.8.2.8
   4 H2O + heparan sulfate, precursor 9 + 4 PAPS → 4 acetate + 4 H+ + heparan sulfate, precursor 10 + 4 PAP  (Golgi apparatus)
   Genes: NDST1 or NDST2 or LOC111186101 or LOC111186065

40. HMR_7217, EC 5.1.3.17
   heparan sulfate, precursor 10 → heparan sulfate, precursor 11  (Golgi apparatus)
   Genes: GLCE

41. HMR_7218, EC 2.8.2.-
   heparan sulfate, precursor 11 + 2 PAPS → 2 H+ + heparan sulfate, precursor 12 + 2 PAP  (Golgi apparatus)
   Genes: HS2ST1

42. HMR_7219, EC 2.8.2.-
   heparan sulfate, precursor 12 + 3 PAPS → 3 H+ + heparan sulfate, precursor 13 + 3 PAP  (Golgi apparatus)
   Genes: ENSDLEG00000009737 or HS6ST1 or ENSDLEG00000020254

43. HMR_7220, EC 2.8.2.23
   heparan sulfate, precursor 13 + PAPS → H+ + heparan sulfate, precursor 14 + PAP  (Golgi apparatus)
   Genes: HS3ST5 or ENSDLEG00000011390 or HS3ST1

44. HMR_7221, EC 2.8.2.23, 2.8.2.29
   heparan sulfate, precursor 14 + PAPS → H+ + heparan sulfate, precursor 15 + PAP  (Golgi apparatus)
   Genes: HS3ST2 or HS3ST5 or ENSDLEG00000011390

45. HMR_7222, EC 2.8.2.23, 2.8.2.30
   heparan sulfate, precursor 15 + PAPS → H+ + heparan sulfate proteoglycan + PAP  (Golgi apparatus)
   Genes: HS3ST6 or HS3ST5 or ENSDLEG00000011390 or HS3ST1 or HS3ST3A1 or HS3ST3B1

Genes: XYLT2, XYLT1, LOC111169845, B3GALT6, B3GAT2, B3GAT1, B3GAT3, CSGALNACT2, CSGALNACT1, EXTL3, EXTL2, EXT1, EXT2, EXTL1, NDST1, NDST2, LOC111186101, LOC111186065, GLCE, HS2ST1, ENSDLEG00000009737, HS6ST1, ENSDLEG00000020254, HS3ST5, ENSDLEG00000011390, HS3ST1, HS3ST2, HS3ST6, HS3ST3A1, HS3ST3B1, CHST11, CHST12, CHST13, CHST7, CHSY1, CHPF2, CHPF, UST, DSE, CHST15

Subsystem: Chondroitin / heparan sulfate biosynthesis